Organism: Rheinheimera nanhaiensis E407-8. Proteins placed by automatic annotation (unreviewed entries).

Sub-pathway: D-glyceraldehyde 3-phosphate and glycerone phosphate from D-glucose
Step 2 of 4: glucose-6-phosphate isomerase (EC 5.3.1.9). Genes: pgi (RNAN_0293, I1DTF2)
  alpha-D-glucose 6-phosphate = beta-D-fructose 6-phosphate [RHEA:11816]
Step 3 of 4: 6-phosphofructokinase (EC 2.7.1.11). Genes: pfkA (RNAN_2143, I1DYM3)
  beta-D-fructose 6-phosphate + ATP = beta-D-fructose 1,6-bisphosphate + ADP + H(+) [RHEA:16109]
Step 4 of 4: fructose-bisphosphate aldolase (EC 4.1.2.13). Genes: fba (RNAN_0470, I1DTX4)
  beta-D-fructose 1,6-bisphosphate = D-glyceraldehyde 3-phosphate + dihydroxyacetone phosphate [RHEA:14729]

Sub-pathway: D-glyceraldehyde 3-phosphate from glycerone phosphate
Step 1 of 1: triose-phosphate isomerase (EC 5.3.1.1). Genes: tpiA (RNAN_3391, I1E241)
  D-glyceraldehyde 3-phosphate = dihydroxyacetone phosphate [RHEA:18585]

Sub-pathway: pyruvate from D-glyceraldehyde 3-phosphate
Step 2 of 5: phosphoglycerate kinase (EC 2.7.2.3). Genes: pgk (RNAN_0469, I1DTX3)
  (2R)-3-phosphoglycerate + ATP = (2R)-3-phospho-glyceroyl phosphate + ADP [RHEA:14801]
Step 3 of 5: phosphoglycerate mutase (2,3-diphosphoglycerate-dependent) (EC 5.4.2.11); phosphoglycerate mutase (2,3-diphosphoglycerate-independent) (EC 5.4.2.12). Genes: gpmI (RNAN_0187, I1DT46)
  (2R)-2-phosphoglycerate = (2R)-3-phosphoglycerate [RHEA:15901]
Step 4 of 5: phosphopyruvate hydratase (EC 4.2.1.11). Genes: eno (RNAN_3103, I1E1B1)
  (2R)-2-phosphoglycerate = phosphoenolpyruvate + H2O [RHEA:10164]
Step 5 of 5: pyruvate kinase (EC 2.7.1.40). Genes: pykA (RNAN_2145, I1DYM5)
  pyruvate + ATP = phosphoenolpyruvate + ADP + H(+) [RHEA:18157]

Pathway: glycolysis (carbohydrate degradation) in Rheinheimera nanhaiensis E407-8.
